One subsystem of AGORA2 Streptococcus mitis SPAR10, a genome-scale metabolic model of Streptococcus mitis SPAR10, version 2.01: 133 reactions and 37 genes.

1. 14-methyl-hexa-decanoyl-ACP[acyl-carrier-protein] transferase, EC 2.3.1.180
   14-methyl-hexa-decanoyl-ACP + CoA <-> acyl carrier protein + fa12coa,Anteiso-C17:0 CoA Anteisoheptadecanoyl-CoA  (cytosol)
   Genes: SPAR10_RS05990 or WP_004251882.1

2. 2-methylbutanoyl-CoA[acyl-carrier-protein] transferase, EC 2.3.1.180
   2-methylbutanoyl-CoA(4-) + acyl carrier protein <-> 2-methylbutanoyl-ACP,2-methylbutyryl-ACP + CoA  (cytosol)
   Genes: WP_004251882.1 or SPAR10_RS05990

3. 12-methyl-tetra-decanoyl-ACP[acyl-carrier-protein] transferase, EC 2.3.1.180
   12-methyl-tetra-decanoyl-ACP + CoA <-> acyl carrier protein + fa4coa,Anteiso-C15:0 CoA Anteisopentadecanoyl-CoA  (cytosol)
   Genes: SPAR10_RS05990 or WP_004251882.1

4. 2-methylpropionyl-CoA[acyl-carrier-protein] transferase, EC 2.3.1.180
   acyl carrier protein + isobutyryl-CoA(4-) <-> 2-methylpropionyl-ACP,isobutyryl-ACP + CoA  (cytosol)
   Genes: WP_004251882.1 or SPAR10_RS05990

5. 14-methyl-pentadecanoyl-ACP[acyl-carrier-protein] transferase, EC 2.3.1.180
   14-methyl-pentadecanoyl-ACP + CoA <-> acyl carrier protein + fa6coa,Iso-C16:0 CoA Isohexadecanoyl-CoA  (cytosol)
   Genes: SPAR10_RS05990 or WP_004251882.1

6. 15-methyl-hexa-decanoyl-ACP[acyl-carrier-protein] transferase, EC 2.3.1.180
   15-methyl-hexa-decanoyl-ACP + CoA <-> acyl carrier protein + fa11coa, Iso-C17:0 CoA Isoheptadecanoyl-CoA  (cytosol)
   Genes: WP_004251882.1 or SPAR10_RS05990

7. 13-methyl-tetra-decanoyl-ACP[acyl-carrier-protein] transferase, EC 2.3.1.180
   13-methyl-tetra-decanoyl-ACP + CoA <-> acyl carrier protein + fa3coa,Iso-C15:0 CoA Isopentadecanoyl-CoA  (cytosol)
   Genes: WP_004251882.1 or SPAR10_RS05990

8. 12-methyl-tridecanoyl-ACP[acyl-carrier-protein] transferase, EC 2.3.1.180
   12-methyl-tridecanoyl-ACP + CoA <-> acyl carrier protein + fa1coa,Iso-C14:0 CoA Isotetradecanoyl-CoA  (cytosol)
   Genes: SPAR10_RS05990 or WP_004251882.1

9. 3-methylbutanoyl-CoA[acyl-carrier-protein] transferase, EC 2.3.1.180
   acyl carrier protein + Isovaleryl-CoA <-> 3-methylbutanoyl-ACP,isovaleryl-ACP + CoA  (cytosol)
   Genes: SPAR10_RS05990 or WP_004251882.1

10. Malonyl CoAacyl carrier protein S malonyltransferase
   acyl carrier protein + Malonyl-CoA -> CoA + Malonyl-[acyl-carrier protein]  (cytosol)
   Genes: SPAR10_RS05990 or WP_004251882.1

11. hexadecanoyl-ACP[acyl-carrier-protein] transferase, EC 2.3.1.180
   CoA + Palmitoyl-ACP (n-C16:0ACP) <-> acyl carrier protein + Palmitoyl-CoA (n-C16:0CoA)  (cytosol)
   Genes: WP_004251882.1 or SPAR10_RS05990

12. stearyl-ACP[acyl-carrier-protein] transferase, EC 2.3.1.180
   CoA + Octadecanoyl-ACP (n-C18:0ACP) <-> acyl carrier protein + Stearoyl-CoA (n-C18:0CoA)  (cytosol)
   Genes: WP_004251882.1 or SPAR10_RS05990

13. tetradecanoyl-ACP[acyl-carrier-protein] transferase, EC 2.3.1.180
   CoA + Myristoyl-ACP (n-C14:0ACP) <-> acyl carrier protein + Tetradecanoyl-CoA (n-C14:0CoA)  (cytosol)
   Genes: SPAR10_RS05990 or WP_004251882.1

14. myristoyl-1-acylglycerol-3-phosphate O-acyltransferase, EC 2.3.1.51
   1-tetradecanoyl-sn-glycerol 3-phosphate + Tetradecanoyl-CoA (n-C14:0CoA) -> CoA + 1,2-ditetradecanoyl-sn-glycerol 3-phosphate  (cytosol)
   Genes: WP_004253887.1 or SPAR10_RS10035

15. CDP-diacylglycerol synthetase (n-C14:0), EC 2.7.7.41
   CTP + H+ + 1,2-ditetradecanoyl-sn-glycerol 3-phosphate -> CDP-1,2-ditetradecanoylglycerol + Diphosphate  (cytosol)
   Genes: WP_004250591.1 or SPAR10_RS02835

16. Phosphatidylglycerol synthase (n-C14:0), EC 2.7.8.5
   CDP-1,2-ditetradecanoylglycerol + Glycerol 3-phosphate -> CMP + H+ + Phosphatidylglycerophosphate (ditetradecanoyl, n-C14:0)  (cytosol)
   Genes: SPAR10_RS03925 or WP_004250966.1

17. phosphatidylglycerol phosphate phosphatase (n-C14:0), EC 3.1.3.27
   H2O + Phosphatidylglycerophosphate (ditetradecanoyl, n-C14:0) -> Phosphatidylglycerol (ditetradecanoyl, n-C14:0) + phosphate  (cytosol)
   Genes: SPAR10_RS02725

18. myristoyl-cardiolipin synthase, EC 2.7.8.-
   2 Phosphatidylglycerol (ditetradecanoyl, n-C14:0) <-> cardiolipin (tetratetradecanoyl, n-C14:0) + Glycerol  (cytosol)
   Genes: SPAR10_RS10395

19. palmitoyl-cardiolipin synthase, EC 2.7.8.-
   2 Phosphatidylglycerol (dihexadecanoyl, n-C16:0) <-> cardiolipin (tetrahexadecanoyl, n-C16:0) + Glycerol  (cytosol)
   Genes: SPAR10_RS10395

20. stearoyl-cardiolipin synthase, EC 2.7.8.-
   2 Phosphatidylglycerol (dioctadecanoyl, n-C18:0) <-> cardiolipin (tetraoctadecanoyl, n-C18:0) + Glycerol  (cytosol)
   Genes: SPAR10_RS10395

21. anteisopentadecanoyl-cardiolipin synthase, EC 2.7.8.-
   2 Phosphatidylglycerol (12-methyl-tetradecanoyl, anteiso-C15) <-> cardiolipin (12-methyl-tetradecanoyl, anteiso-C15) + Glycerol  (cytosol)
   Genes: SPAR10_RS10395

22. anteisoheptadecanoyl-cardiolipin synthase, EC 2.7.8.-
   2 Phosphatidylglycerol (14-methyl-hexadecanoyl, anteiso-C17) <-> cardiolipin (14-methyl-hexadecanoyl, anteiso-C17) + Glycerol  (cytosol)
   Genes: SPAR10_RS10395

23. isotetradecanoyl-cardiolipin synthase, EC 2.7.8.-
   2 Phosphatidylglycerol (12-methyltridecanoyl, iso-C14) <-> cardiolipin (12-methyl-tridecanoyl, iso-C14) + Glycerol  (cytosol)
   Genes: SPAR10_RS10395

24. isopentadecanoyl-cardiolipin synthase, EC 2.7.8.-
   2 Phosphatidylglycerol (13-methyltetradecanoyl, iso-C15) <-> cardiolipin (13-methyl-tetradecanoyl, iso-C15) + Glycerol  (cytosol)
   Genes: SPAR10_RS10395

25. isohexadecanoyl-cardiolipin synthase, EC 2.7.8.-
   2 Phosphatidylglycerol (14-methylpentadecanoyl, iso-C16) <-> cardiolipin (14-methyl-pentadecanoyl, iso-C16) + Glycerol  (cytosol)
   Genes: SPAR10_RS10395

26. isoheptadecanoyl-cardiolipin synthase, EC 2.7.8.-
   2 Phosphatidylglycerol (15-methyl-hexadecanoyl, iso-C17) <-> cardiolipin (15-methyl-hexadecanoyl, iso-C17) + Glycerol  (cytosol)
   Genes: SPAR10_RS10395

27. stearoyl-1-acylglycerol-3-phosphate O-acyltransferase, EC 2.3.1.51
   1-octadecanoyl-sn-glycerol 3-phosphate + Stearoyl-CoA (n-C18:0CoA) -> CoA + 1,2-dioctadecanoyl-sn-glycerol 3-phosphate  (cytosol)
   Genes: WP_004253887.1 or SPAR10_RS10035

28. CDP-diacylglycerol synthetase (n-C18:0), EC 2.7.7.41
   CTP + H+ + 1,2-dioctadecanoyl-sn-glycerol 3-phosphate -> CDP-1,2-dioctadecanoylglycerol + Diphosphate  (cytosol)
   Genes: WP_004250591.1 or SPAR10_RS02835

29. Phosphatidylglycerol synthase (n-C18:0), EC 2.7.8.5
   CDP-1,2-dioctadecanoylglycerol + Glycerol 3-phosphate -> CMP + H+ + Phosphatidylglycerophosphate (dioctadecanoyl, n-C18:0)  (cytosol)
   Genes: SPAR10_RS03925 or WP_004250966.1

30. phosphatidylglycerol phosphate phosphatase (n-C18:0), EC 3.1.3.27
   H2O + Phosphatidylglycerophosphate (dioctadecanoyl, n-C18:0) -> Phosphatidylglycerol (dioctadecanoyl, n-C18:0) + phosphate  (cytosol)
   Genes: SPAR10_RS02725

31. Phosphatidylserine syntase (n-C18:0), EC 2.7.8.8
   CDP-1,2-dioctadecanoylglycerol + L-serine -> CMP + H+ + phosphatidylserine (dioctadecanoyl, n-C18:0)  (cytosol)

32. Phosphatidylserine decarboxylase (n-C18:0), EC 4.1.1.65
   H+ + phosphatidylserine (dioctadecanoyl, n-C18:0) -> CO2 + phosphatidylethanolamine (dioctadecanoyl, n-C18:0)  (cytosol)

33. palmitoyl-1-acylglycerol-3-phosphate O-acyltransferase, EC 2.3.1.51
   1-hexadecanoyl-sn-glycerol 3-phosphate + Palmitoyl-CoA (n-C16:0CoA) -> CoA + 1,2-dihexadecanoyl-sn-glycerol 3-phosphate  (cytosol)
   Genes: WP_004253887.1 or SPAR10_RS10035

34. CDP-diacylglycerol synthetase (n-C16:0), EC 2.7.7.41
   CTP + H+ + 1,2-dihexadecanoyl-sn-glycerol 3-phosphate -> CDP-1,2-dihexadecanoylglycerol + Diphosphate  (cytosol)
   Genes: SPAR10_RS02835 or WP_004250591.1

35. Phosphatidylglycerol synthase (n-C16:0), EC 2.7.8.5
   CDP-1,2-dihexadecanoylglycerol + Glycerol 3-phosphate -> CMP + H+ + Phosphatidylglycerophosphate (dihexadecanoyl, n-C16:0)  (cytosol)
   Genes: SPAR10_RS03925 or WP_004250966.1

36. phosphatidylglycerol phosphate phosphatase (n-C16:0), EC 3.1.3.27
   H2O + Phosphatidylglycerophosphate (dihexadecanoyl, n-C16:0) -> Phosphatidylglycerol (dihexadecanoyl, n-C16:0) + phosphate  (cytosol)
   Genes: SPAR10_RS02725

37. isotetradecanoyl-1-acylglycerol-3-phosphate O-acyltransferase, EC 2.3.1.51
   1-isotetradecanoyl-sn-glycerol 3-phosphate (12-methyl-tridecanoyl, iso-C14) + fa1coa,Iso-C14:0 CoA Isotetradecanoyl-CoA -> CoA + H+ + 1,2-diisotetradecanoyl-sn-glycerol 3-phosphate (12-methyl-tridecanoyl, iso-C14)  (cytosol)
   Genes: SPAR10_RS10035 or WP_004253887.1

38. isotetradecanoyl-phosphatidate cytidylyltransferase, EC 2.7.7.41
   CTP + H+ + 1,2-diisotetradecanoyl-sn-glycerol 3-phosphate (12-methyl-tridecanoyl, iso-C14) -> CDP-1,2-diisotetradecanoylglycerol (12-methyl-tridecanoyl, iso-C14) + Diphosphate  (cytosol)
   Genes: SPAR10_RS02835 or WP_004250591.1

39. isotetradecanoyl-CDPdiacylglycerolsn-glycerol-3-phosphate 3-phosphatidyltransferase, EC 2.7.8.5
   CDP-1,2-diisotetradecanoylglycerol (12-methyl-tridecanoyl, iso-C14) + Glycerol 3-phosphate -> CMP + H+ + Phosphatidylglycerophosphate (12-methyltridecanoyl, iso-C14)  (cytosol)
   Genes: SPAR10_RS03925 or WP_004250966.1

40. isotetradecanoyl-Phosphatidylglycerophosphate phosphohydrolase, EC 3.1.3.27
   H2O + Phosphatidylglycerophosphate (12-methyltridecanoyl, iso-C14) -> Phosphatidylglycerol (12-methyltridecanoyl, iso-C14) + phosphate  (cytosol)
   Genes: SPAR10_RS02725

41. isotetradecanoyl-glycerol-3-phosphate O-acyltransferase, EC 2.3.1.15
   Glycerol 3-phosphate + H+ + fa1coa,Iso-C14:0 CoA Isotetradecanoyl-CoA -> 1-isotetradecanoyl-sn-glycerol 3-phosphate (12-methyl-tridecanoyl, iso-C14) + CoA  (cytosol)
   Genes: WP_004253190.1 or (SPAR10_RS08860 and SPAR10_RS02250)

42. isopentadecanoyl-1-acylglycerol-3-phosphate O-acyltransferase, EC 2.3.1.51
   1-isopentadecanoyl-sn-glycerol 3-phosphate (13-methyl-tetradecanoyl, iso-C15) + fa3coa,Iso-C15:0 CoA Isopentadecanoyl-CoA -> CoA + H+ + 1,2-diisopentadecanoyl-sn-glycerol 3-phosphate (13-methyl-tetradecanoyl, iso-C15)  (cytosol)
   Genes: WP_004253887.1 or SPAR10_RS10035

43. isopentadecanoyl-phosphatidate cytidylyltransferase, EC 2.7.7.41
   CTP + H+ + 1,2-diisopentadecanoyl-sn-glycerol 3-phosphate (13-methyl-tetradecanoyl, iso-C15) -> CDP-1,2-diisopentadecanoylglycerol (13-methyl-tetradecanoyl, iso-C15) + Diphosphate  (cytosol)
   Genes: WP_004250591.1 or SPAR10_RS02835

44. isopentadecanoyl-CDPdiacylglycerolsn-glycerol-3-phosphate 3-phosphatidyltransferase, EC 2.7.8.5
   CDP-1,2-diisopentadecanoylglycerol (13-methyl-tetradecanoyl, iso-C15) + Glycerol 3-phosphate -> CMP + H+ + Phosphatidylglycerophosphate (13-methyltetradecanoyl, iso-C15)  (cytosol)
   Genes: WP_004250966.1 or SPAR10_RS03925

45. isopentadecanoyl-Phosphatidylglycerophosphate phosphohydrolase, EC 3.1.3.27
   H2O + Phosphatidylglycerophosphate (13-methyltetradecanoyl, iso-C15) -> Phosphatidylglycerol (13-methyltetradecanoyl, iso-C15) + phosphate  (cytosol)
   Genes: SPAR10_RS02725

46. isopentadecanoyl-glycerol-3-phosphate O-acyltransferase, EC 2.3.1.15
   Glycerol 3-phosphate + H+ + fa3coa,Iso-C15:0 CoA Isopentadecanoyl-CoA -> 1-isopentadecanoyl-sn-glycerol 3-phosphate (13-methyl-tetradecanoyl, iso-C15) + CoA  (cytosol)
   Genes: WP_004253190.1 or (SPAR10_RS08860 and SPAR10_RS02250)

47. isoheptadecanoyl-1-acylglycerol-3-phosphate O-acyltransferase, EC 2.3.1.51
   1-isoheptadecanoyl-sn-glycerol 3-phosphate (15-methyl-hexadecanoyl, iso-C17) + fa11coa, Iso-C17:0 CoA Isoheptadecanoyl-CoA -> CoA + 1,2-diisoheptadecanoyl-sn-glycerol 3-phosphate (15-methyl-hexadecanoyl, iso-C17)  (cytosol)
   Genes: SPAR10_RS10035 or WP_004253887.1

48. isoheptadecanoyl-phosphatidate cytidylyltransferase, EC 2.7.7.41
   CTP + H+ + 1,2-diisoheptadecanoyl-sn-glycerol 3-phosphate (15-methyl-hexadecanoyl, iso-C17) -> CDP-1,2-diisoheptadecanoylglycerol (15-methyl-hexadecanoyl, iso-C17) + Diphosphate  (cytosol)
   Genes: SPAR10_RS02835 or WP_004250591.1

49. isoheptadecanoyl-CDPdiacylglycerolsn-glycerol-3-phosphate 3-phosphatidyltransferase, EC 2.7.8.5
   CDP-1,2-diisoheptadecanoylglycerol (15-methyl-hexadecanoyl, iso-C17) + Glycerol 3-phosphate -> CMP + H+ + Phosphatidylglycerophosphate (15-methyl-hexadecanoyl, iso-C17)  (cytosol)
   Genes: SPAR10_RS03925 or WP_004250966.1

50. isoheptadecanoyl-Phosphatidylglycerophosphate phosphohydrolase, EC 3.1.3.27
   H2O + Phosphatidylglycerophosphate (15-methyl-hexadecanoyl, iso-C17) -> Phosphatidylglycerol (15-methyl-hexadecanoyl, iso-C17) + phosphate  (cytosol)
   Genes: SPAR10_RS02725

51. isoheptadecanoyl-CDPdiacylglycerol-serine O-phosphatidyltransferase, EC 2.7.8.8
   CDP-1,2-diisoheptadecanoylglycerol (15-methyl-hexadecanoyl, iso-C17) + L-serine -> CMP + H+ + Phosphatidylserine (15-methyl-hexadecanoyl, iso-C17)  (cytosol)

52. isoheptadecanoyl-phosphatidylserine decarboxylase, EC 4.1.1.65
   H+ + Phosphatidylserine (15-methyl-hexadecanoyl, iso-C17) -> CO2 + Phosphatidylethanolamine (15-methyl-hexadecanoyl, iso-C17)  (cytosol)

53. isoheptadecanoyl-phosphatidic acid phosphatase, EC 3.1.3.4
   H2O + 1,2-diisoheptadecanoyl-sn-glycerol 3-phosphate (15-methyl-hexadecanoyl, iso-C17) -> 1,2-Diisoheptadecanoyl-sn-glycerol + phosphate  (cytosol)

54. isoheptadecanoyl-Diacylglycerol kinase, EC 2.7.1.107
   1,2-Diisoheptadecanoyl-sn-glycerol + ATP -> ADP + H+ + 1,2-diisoheptadecanoyl-sn-glycerol 3-phosphate (15-methyl-hexadecanoyl, iso-C17)  (cytosol)
   Genes: SPAR10_RS07800

55. isoheptadecanoyl-glycerol-3-phosphate O-acyltransferase, EC 2.3.1.15
   Glycerol 3-phosphate + fa11coa, Iso-C17:0 CoA Isoheptadecanoyl-CoA -> 1-isoheptadecanoyl-sn-glycerol 3-phosphate (15-methyl-hexadecanoyl, iso-C17) + CoA  (cytosol)
   Genes: WP_004253190.1 or (SPAR10_RS08860 and SPAR10_RS02250)

56. isohexadecanoyl-1-acylglycerol-3-phosphate O-acyltransferase, EC 2.3.1.51
   1-isohexadecanoyl-sn-glycerol 3-phosphate (14-methyl-pentadecanoyl, iso-C16) + fa6coa,Iso-C16:0 CoA Isohexadecanoyl-CoA -> CoA + H+ + 1,2-diisohexadecanoyl-sn-glycerol 3-phosphate (14-methyl-pentadecanoyl, iso-C16)  (cytosol)
   Genes: SPAR10_RS10035 or WP_004253887.1

57. isohexadecanoyl-phosphatidate cytidylyltransferase, EC 2.7.7.41
   CTP + H+ + 1,2-diisohexadecanoyl-sn-glycerol 3-phosphate (14-methyl-pentadecanoyl, iso-C16) -> CDP-1,2-diisohexadecanoylglycerol (14-methyl-pentadecanoyl, iso-C16) + Diphosphate  (cytosol)
   Genes: WP_004250591.1 or SPAR10_RS02835

58. isohexadecanoyl-CDPdiacylglycerolsn-glycerol-3-phosphate 3-phosphatidyltransferase, EC 2.7.8.5
   CDP-1,2-diisohexadecanoylglycerol (14-methyl-pentadecanoyl, iso-C16) + Glycerol 3-phosphate -> CMP + H+ + Phosphatidylglycerophosphate (14-methylpentadecanoyl, iso-C16)  (cytosol)
   Genes: SPAR10_RS03925 or WP_004250966.1

59. isohexadecanoyl-Phosphatidylglycerophosphate phosphohydrolase, EC 3.1.3.27
   H2O + Phosphatidylglycerophosphate (14-methylpentadecanoyl, iso-C16) -> Phosphatidylglycerol (14-methylpentadecanoyl, iso-C16) + phosphate  (cytosol)
   Genes: SPAR10_RS02725

60. isohexadecanoyl-glycerol-3-phosphate O-acyltransferase, EC 2.3.1.15
   Glycerol 3-phosphate + H+ + fa6coa,Iso-C16:0 CoA Isohexadecanoyl-CoA -> 1-isohexadecanoyl-sn-glycerol 3-phosphate (14-methyl-pentadecanoyl, iso-C16) + CoA  (cytosol)
   Genes: WP_004253190.1 or (SPAR10_RS08860 and SPAR10_RS02250)

61. anteisopentadecanoyl-1-acylglycerol-3-phosphate O-acyltransferase, EC 2.3.1.51
   1-anteisopentadecanoyl-sn-glycerol 3-phosphate (12-methyl-tetradecanoyl, anteiso-C15) + fa4coa,Anteiso-C15:0 CoA Anteisopentadecanoyl-CoA -> CoA + H+ + 1,2-dianteisopentadecanoyl-sn-glycerol 3-phosphate (12-methyl-tetradecanoyl, anteiso-C15)  (cytosol)
   Genes: WP_004253887.1 or SPAR10_RS10035

62. anteisopentadecanoyl-phosphatidate cytidylyltransferase, EC 2.7.7.41
   CTP + H+ + 1,2-dianteisopentadecanoyl-sn-glycerol 3-phosphate (12-methyl-tetradecanoyl, anteiso-C15) -> CDP-1,2-dianteisopentadecanoylglycerol (12-methyl-tetradecanoyl, anteiso-C15) + Diphosphate  (cytosol)
   Genes: SPAR10_RS02835 or WP_004250591.1

63. anteisopentadecanoyl-CDPdiacylglycerolsn-glycerol-3-phosphate 3-phosphatidyltransferase, EC 2.7.8.5
   CDP-1,2-dianteisopentadecanoylglycerol (12-methyl-tetradecanoyl, anteiso-C15) + Glycerol 3-phosphate -> CMP + H+ + Phosphatidylglycerophosphate (12-methyl-tetradecanoyl, anteiso-C15)  (cytosol)
   Genes: WP_004250966.1 or SPAR10_RS03925

64. anteisopentadecanoyl-Phosphatidylglycerophosphate phosphohydrolase, EC 3.1.3.27
   H2O + Phosphatidylglycerophosphate (12-methyl-tetradecanoyl, anteiso-C15) -> Phosphatidylglycerol (12-methyl-tetradecanoyl, anteiso-C15) + phosphate  (cytosol)
   Genes: SPAR10_RS02725

65. anteisopentadecanoyl-glycerol-3-phosphate O-acyltransferase, EC 2.3.1.15
   fa4coa,Anteiso-C15:0 CoA Anteisopentadecanoyl-CoA + Glycerol 3-phosphate + H+ -> 1-anteisopentadecanoyl-sn-glycerol 3-phosphate (12-methyl-tetradecanoyl, anteiso-C15) + CoA  (cytosol)
   Genes: WP_004253190.1 or (SPAR10_RS08860 and SPAR10_RS02250)

66. anteisoheptadecanoyl-1-acylglycerol-3-phosphate O-acyltransferase, EC 2.3.1.51
   1-anteisoheptadecanoyl-sn-glycerol 3-phosphate (14-methyl-hexadecanoyl, anteiso-C17) + fa12coa,Anteiso-C17:0 CoA Anteisoheptadecanoyl-CoA -> CoA + 1,2-dianteisoheptadecanoyl-sn-glycerol 3-phosphate (14-methyl-hexadecanoyl, anteiso-C17)  (cytosol)
   Genes: WP_004253887.1 or SPAR10_RS10035

67. anteisoheptadecanoyl-phosphatidate cytidylyltransferase, EC 2.7.7.41
   CTP + H+ + 1,2-dianteisoheptadecanoyl-sn-glycerol 3-phosphate (14-methyl-hexadecanoyl, anteiso-C17) -> CDP-1,2-dianteisoheptadecanoylglycerol (14-methyl-hexadecanoyl, anteiso-C17) + Diphosphate  (cytosol)
   Genes: SPAR10_RS02835 or WP_004250591.1

68. anteisoheptadecanoyl-CDPdiacylglycerolsn-glycerol-3-phosphate 3-phosphatidyltransferase, EC 2.7.8.5
   CDP-1,2-dianteisoheptadecanoylglycerol (14-methyl-hexadecanoyl, anteiso-C17) + Glycerol 3-phosphate -> CMP + H+ + Phosphatidylglycerophosphate (14-methyl-hexadecanoyl, anteiso-C17)  (cytosol)
   Genes: WP_004250966.1 or SPAR10_RS03925

69. anteisoheptadecanoyl-Phosphatidylglycerophosphate phosphohydrolase, EC 3.1.3.27
   H2O + Phosphatidylglycerophosphate (14-methyl-hexadecanoyl, anteiso-C17) -> Phosphatidylglycerol (14-methyl-hexadecanoyl, anteiso-C17) + phosphate  (cytosol)
   Genes: SPAR10_RS02725

70. anteisoheptadecanoyl-CDPdiacylglycerol-serine O-phosphatidyltransferase, EC 2.7.8.8
   CDP-1,2-dianteisoheptadecanoylglycerol (14-methyl-hexadecanoyl, anteiso-C17) + L-serine -> CMP + H+ + Phosphatidylserine (14-methyl-hexadecanoyl, anteiso-C17)  (cytosol)

71. anteisoheptadecanoyl-phosphatidylserine decarboxylase, EC 4.1.1.65
   H+ + Phosphatidylserine (14-methyl-hexadecanoyl, anteiso-C17) -> CO2 + Phosphatidylethanolamine (14-methyl-hexadecanoyl, anteiso-C17)  (cytosol)

72. anteisoheptadecanoyl-phosphatidic acid phosphatase, EC 3.1.3.4
   H2O + 1,2-dianteisoheptadecanoyl-sn-glycerol 3-phosphate (14-methyl-hexadecanoyl, anteiso-C17) -> 1,2-Dianteisoheptadecanoyl-sn-glycerol + phosphate  (cytosol)

73. anteisoheptadecanoyl-UDP-glucosyltransferase (monoglucosyl)
   1,2-Dianteisoheptadecanoyl-sn-glycerol + UDPglucose <-> H+ + Monoglucosyl-1,2 dianteisoheptadecanoylglycerol + UDP  (cytosol)

74. anteisoheptadecanoyl-UDP-glucosyltransferase (diglucosyl)
   Monoglucosyl-1,2 dianteisoheptadecanoylglycerol + UDPglucose <-> Diglucosyl-1,2 dianteisoheptadecanoylglycerol + H+ + UDP  (cytosol)

75. anteisoheptadecanoyl-Diacylglycerol kinase, EC 2.7.1.107
   1,2-Dianteisoheptadecanoyl-sn-glycerol + ATP -> ADP + H+ + 1,2-dianteisoheptadecanoyl-sn-glycerol 3-phosphate (14-methyl-hexadecanoyl, anteiso-C17)  (cytosol)
   Genes: SPAR10_RS07800

76. anteisoheptadecanoyl-glycerol-3-phosphate O-acyltransferase, EC 2.3.1.15
   fa12coa,Anteiso-C17:0 CoA Anteisoheptadecanoyl-CoA + Glycerol 3-phosphate -> 1-anteisoheptadecanoyl-sn-glycerol 3-phosphate (14-methyl-hexadecanoyl, anteiso-C17) + CoA  (cytosol)
   Genes: WP_004253190.1 or (SPAR10_RS08860 and SPAR10_RS02250)

77. apolipoprotein N acyl transferase, EC 2.3.1.-
   Acetyl-CoA + H2O + 2,3,4,5-Tetrahydrodipicolinate <-> N Acetyl L 2 amino 6 oxopimelate + CoA  (cytosol)
   Genes: 1159208.3.13.peg

78. diacylglycerol kinase (n-C12:0), EC 2.7.1.107
   1,2-Diacyl-sn-glycerol (didodecanoyl, n-C12:0) + ATP -> ADP + H+ + 1,2-didodecanoyl-sn-glycerol 3-phosphate  (cytosol)
   Genes: SPAR10_RS07800

79. CDP-diacylglycerol synthetase (n-C12:0), EC 2.7.7.41
   CTP + H+ + 1,2-didodecanoyl-sn-glycerol 3-phosphate -> CDP-1,2-didodecanoylglycerol + Diphosphate  (cytosol)
   Genes: SPAR10_RS02835 or WP_004250591.1

80. Phosphatidylglycerol synthase (n-C12:0), EC 2.7.8.5
   CDP-1,2-didodecanoylglycerol + Glycerol 3-phosphate -> CMP + H+ + Phosphatidylglycerophosphate (didodecanoyl, n-C12:0)  (cytosol)
   Genes: WP_004250966.1 or SPAR10_RS03925

81. phosphatidylglycerol phosphate phosphatase (n-C14:0), EC 3.1.3.27
   H2O + Phosphatidylglycerophosphate (didodecanoyl, n-C12:0) -> Phosphatidylglycerol (didodecanoyl, n-C12:0) + phosphate  (cytosol)
   Genes: SPAR10_RS02725

82. diacylglycerol kinase (n-C14:0), EC 2.7.1.107
   1,2-Diacyl-sn-glycerol (ditetradecanoyl, n-C14:0) + ATP -> ADP + H+ + 1,2-ditetradecanoyl-sn-glycerol 3-phosphate  (cytosol)
   Genes: SPAR10_RS07800

83. diacylglycerol kinase (n-C14:1), EC 2.7.1.107
   1,2-Diacyl-sn-glycerol (ditetradec-7-enoyl, n-C14:1) + ATP -> ADP + H+ + 1,2-ditetradec-7-enoyl-sn-glycerol 3-phosphate  (cytosol)
   Genes: SPAR10_RS07800

84. CDP-diacylglycerol synthetase (n-C14:1), EC 2.7.7.41
   CTP + H+ + 1,2-ditetradec-7-enoyl-sn-glycerol 3-phosphate -> CDP-1,2-ditetradec-7-enoylglycerol + Diphosphate  (cytosol)
   Genes: WP_004250591.1 or SPAR10_RS02835

85. Phosphatidylglycerol synthase (n-C14:1), EC 2.7.8.5
   CDP-1,2-ditetradec-7-enoylglycerol + Glycerol 3-phosphate -> CMP + H+ + Phosphatidylglycerophosphate (ditetradec-7-enoyl, n-C14:1)  (cytosol)
   Genes: WP_004250966.1 or SPAR10_RS03925

86. phosphatidylglycerol phosphate phosphatase (n-C14:1), EC 3.1.3.27
   H2O + Phosphatidylglycerophosphate (ditetradec-7-enoyl, n-C14:1) -> Phosphatidylglycerol (ditetradec-7-enoyl, n-C14:1) + phosphate  (cytosol)
   Genes: SPAR10_RS02725

87. diacylglycerol kinase (n-C16:0), EC 2.7.1.107
   1,2-Diacyl-sn-glycerol (dihexadecanoyl, n-C16:0) + ATP -> ADP + H+ + 1,2-dihexadecanoyl-sn-glycerol 3-phosphate  (cytosol)
   Genes: SPAR10_RS07800

88. diacylglycerol kinase (n-C16:1), EC 2.7.1.107
   1,2-Diacyl-sn-glycerol (dihexadec-9-enoyl, n-C16:1) + ATP -> ADP + H+ + 1,2-dihexadec-9-enoyl-sn-glycerol 3-phosphate  (cytosol)
   Genes: SPAR10_RS07800

89. CDP-diacylglycerol synthetase (n-C16:1), EC 2.7.7.41
   CTP + H+ + 1,2-dihexadec-9-enoyl-sn-glycerol 3-phosphate -> CDP-1,2-dihexadec-9-enoylglycerol + Diphosphate  (cytosol)
   Genes: SPAR10_RS02835 or WP_004250591.1

90. Phosphatidylglycerol synthase (n-C16:1), EC 2.7.8.5
   CDP-1,2-dihexadec-9-enoylglycerol + Glycerol 3-phosphate -> CMP + H+ + Phosphatidylglycerophosphate (dihexadec-9-enoyl, n-C16:1)  (cytosol)
   Genes: SPAR10_RS03925 or WP_004250966.1

91. phosphatidylglycerol phosphate phosphatase (n-C16:1), EC 3.1.3.27
   H2O + Phosphatidylglycerophosphate (dihexadec-9-enoyl, n-C16:1) -> Phosphatidylglycerol (dihexadec-9-enoyl, n-C16:1) + phosphate  (cytosol)
   Genes: SPAR10_RS02725

92. diacylglycerol kinase (n-C18:0), EC 2.7.1.107
   1,2-Diacyl-sn-glycerol (dioctadecanoyl, n-C18:0) + ATP -> ADP + H+ + 1,2-dioctadecanoyl-sn-glycerol 3-phosphate  (cytosol)
   Genes: SPAR10_RS07800

93. diacylglycerol kinase (n-C18:1), EC 2.7.1.107
   1,2-Diacyl-sn-glycerol (dioctadec-11-enoyl, n-C18:1) + ATP -> ADP + H+ + 1,2-dioctadec-11-enoyl-sn-glycerol 3-phosphate  (cytosol)
   Genes: SPAR10_RS07800

94. CDP-diacylglycerol synthetase (n-C18:1), EC 2.7.7.41
   CTP + H+ + 1,2-dioctadec-11-enoyl-sn-glycerol 3-phosphate -> CDP-1,2-dioctadec-11-enoylglycerol + Diphosphate  (cytosol)
   Genes: WP_004250591.1 or SPAR10_RS02835

95. Phosphatidylglycerol synthase (n-C18:1), EC 2.7.8.5
   CDP-1,2-dioctadec-11-enoylglycerol + Glycerol 3-phosphate -> CMP + H+ + Phosphatidylglycerophosphate (dioctadec-11-enoyl, n-C18:1)  (cytosol)
   Genes: WP_004250966.1 or SPAR10_RS03925

96. phosphatidylglycerol phosphate phosphatase (n-C18:1), EC 3.1.3.27
   H2O + Phosphatidylglycerophosphate (dioctadec-11-enoyl, n-C18:1) -> Phosphatidylglycerol (dioctadec-11-enoyl, n-C18:1) + phosphate  (cytosol)
   Genes: SPAR10_RS02725

97. dihydroxyacetone kinase, EC 2.7.1.29
   ATP + glycerone -> ADP + Dihydroxyacetone phosphate + H+  (cytosol)
   Genes: SPAR10_RS08070 or WP_004252731.1

98. Glycerol-3-Phosphate Dehydrogenase (NAD), EC 1.1.1.94
   Glycerol 3-phosphate + NAD+ <-> Dihydroxyacetone phosphate + H+ + NADH  (cytosol)
   Genes: SPAR10_RS02890 or SPAR10_RS02890

99. Acyl-CoA:glycerone-phosphate O-acyltransferase
   Acyl coenzyme A + Dihydroxyacetone phosphate <-> 1-acylglycerone 3-phosphate(2-) + CoA + H+  (cytosol)
   Genes: WP_004252222.1 or SPAR10_RS06650

100. Ethanolamine-Phosphate Cytidylyltransferase, EC 2.7.7.14
   (2-Aminoethyl)phosphonate + CTP + H+ -> CMP-2-aminoethylphosphonate + Diphosphate  (cytosol)
   Genes: SPAR10_RS04870

101. Glycerophosphodiester Phosphodiesterase (Glycerophosphocholine), EC 3.1.4.2, 3.1.4.46
   sn-Glycero-3-phosphocholine + H2O -> Choline + Glycerol 3-phosphate + H+  (cytosol)
   Genes: SPAR10_RS08050 or WP_004252722.1

102. Choline dehydrogenase (NADP)
   Choline + NADP+ <-> betaine aldehyde + H+ + NADPH  (cytosol)
   Genes: SPAR10_RS05055 or WP_004251543.1 or SPAR10_RS04385

103. Choline Kinase, EC 2.7.1.32
   ATP + Choline -> ADP + choline phosphate(1-) + H+  (cytosol)
   Genes: SPAR10_RS06260 or WP_004252012.1

104. glycerol-3-phosphate acyltransferase (C12:0), EC 2.3.1.15
   Dodecanoyl-ACP (n-C12:0ACP) + Glycerol 3-phosphate -> 1-acyl-sn-glycerol 3-phosphate(2-) + acyl carrier protein  (cytosol)
   Genes: WP_004253190.1 or (SPAR10_RS08860 and SPAR10_RS02250)

105. 1-tetradecanoyl-sn-glycerol 3-phosphate O-acyltransferase (n-C12:0), EC 2.3.1.51
   1-acyl-sn-glycerol 3-phosphate(2-) + Dodecanoyl-ACP (n-C12:0ACP) -> acyl carrier protein + 1,2-didodecanoyl-sn-glycerol 3-phosphate  (cytosol)
   Genes: SPAR10_RS10035 or WP_004253887.1

106. glycerol-3-phosphate acyltransferase (C14:0), EC 2.3.1.15
   Glycerol 3-phosphate + Myristoyl-ACP (n-C14:0ACP) -> 1-tetradecanoyl-sn-glycerol 3-phosphate + acyl carrier protein  (cytosol)
   Genes: WP_004253190.1 or (SPAR10_RS08860 and SPAR10_RS02250)

107. 1-tetradecanoyl-sn-glycerol 3-phosphate O-acyltransferase (n-C14:0), EC 2.3.1.51
   1-tetradecanoyl-sn-glycerol 3-phosphate + Myristoyl-ACP (n-C14:0ACP) -> acyl carrier protein + 1,2-ditetradecanoyl-sn-glycerol 3-phosphate  (cytosol)
   Genes: SPAR10_RS10035 or WP_004253887.1

108. glycerol-3-phosphate acyltransferase (C14:1), EC 2.3.1.15
   Glycerol 3-phosphate + cis-tetradec-7-enoyl-[acyl-carrier protein] (n-C14:1) -> 1-tetradec-7-enoyl-sn-glycerol 3-phosphate + acyl carrier protein  (cytosol)
   Genes: WP_004253190.1 or (SPAR10_RS02250 and SPAR10_RS08860)

109. 1-tetradec-7-enoyl-sn-glycerol 3-phosphate O-acyltransferase (n-C14:1), EC 2.3.1.51
   1-tetradec-7-enoyl-sn-glycerol 3-phosphate + cis-tetradec-7-enoyl-[acyl-carrier protein] (n-C14:1) -> acyl carrier protein + 1,2-ditetradec-7-enoyl-sn-glycerol 3-phosphate  (cytosol)
   Genes: WP_004253887.1 or SPAR10_RS10035

110. glycerol-3-phosphate acyltransferase (C16:0), EC 2.3.1.15
   Glycerol 3-phosphate + Palmitoyl-ACP (n-C16:0ACP) -> 1-hexadecanoyl-sn-glycerol 3-phosphate + acyl carrier protein  (cytosol)
   Genes: WP_004253190.1 or (SPAR10_RS02250 and SPAR10_RS08860)

111. 1-hexadecanoyl-sn-glycerol 3-phosphate O-acyltransferase (n-C16:0), EC 2.3.1.51
   1-hexadecanoyl-sn-glycerol 3-phosphate + Palmitoyl-ACP (n-C16:0ACP) -> acyl carrier protein + 1,2-dihexadecanoyl-sn-glycerol 3-phosphate  (cytosol)
   Genes: SPAR10_RS10035 or WP_004253887.1

112. glycerol-3-phosphate acyltransferase (C16:1), EC 2.3.1.15
   Glycerol 3-phosphate + cis-hexadec-9-enoyl-[acyl-carrier protein] (n-C16:1) -> 1-hexadec-9-enoyl-sn-glycerol 3-phosphate + acyl carrier protein  (cytosol)
   Genes: WP_004253190.1 or (SPAR10_RS08860 and SPAR10_RS02250)

113. 1-hexadec-7-enoyl-sn-glycerol 3-phosphate O-acyltransferase (n-C16:1), EC 2.3.1.51
   1-hexadec-9-enoyl-sn-glycerol 3-phosphate + cis-hexadec-9-enoyl-[acyl-carrier protein] (n-C16:1) -> acyl carrier protein + 1,2-dihexadec-9-enoyl-sn-glycerol 3-phosphate  (cytosol)
   Genes: SPAR10_RS10035 or WP_004253887.1

114. glycerol-3-phosphate acyltransferase (C18:0), EC 2.3.1.15
   Glycerol 3-phosphate + Octadecanoyl-ACP (n-C18:0ACP) -> 1-octadecanoyl-sn-glycerol 3-phosphate + acyl carrier protein  (cytosol)
   Genes: WP_004253190.1 or (SPAR10_RS08860 and SPAR10_RS02250)

115. 1-octadecanoyl-sn-glycerol 3-phosphate O-acyltransferase (n-C18:0), EC 2.3.1.51
   1-octadecanoyl-sn-glycerol 3-phosphate + Octadecanoyl-ACP (n-C18:0ACP) -> acyl carrier protein + 1,2-dioctadecanoyl-sn-glycerol 3-phosphate  (cytosol)
   Genes: SPAR10_RS10035 or WP_004253887.1

116. glycerol-3-phosphate acyltransferase (C18:1), EC 2.3.1.15
   Glycerol 3-phosphate + cis-octadec-11-enoyl-[acyl-carrier protein] (n-C18:1) -> 1-octadec-11-enoyl-sn-glycerol 3-phosphate + acyl carrier protein  (cytosol)
   Genes: WP_004253190.1 or (SPAR10_RS02250 and SPAR10_RS08860)

117. 1-octadec-7-enoyl-sn-glycerol 3-phosphate O-acyltransferase (n-C18:1), EC 2.3.1.51
   1-octadec-11-enoyl-sn-glycerol 3-phosphate + cis-octadec-11-enoyl-[acyl-carrier protein] (n-C18:1) -> acyl carrier protein + 1,2-dioctadec-11-enoyl-sn-glycerol 3-phosphate  (cytosol)
   Genes: WP_004253887.1 or SPAR10_RS10035

118. glycerol-3-phosphate cytidylyltransferase, EC 2.7.7.39
   CTP + Glycerol 3-phosphate + H+ -> CDPglycerol + Diphosphate  (cytosol)

119. glycerol-3-phosphate dehydrogenase (NADP), EC 1.1.1.94
   Glycerol 3-phosphate + NADP+ -> Dihydroxyacetone phosphate + H+ + NADPH  (cytosol)
   Genes: SPAR10_RS02890 or SPAR10_RS02890

120. glycerol-3-phosphate dehydrogenase (ubiquinone-8), EC 1.1.99.5
   Glycerol 3-phosphate + Ubiquinone-8 -> Dihydroxyacetone phosphate + Ubiquinol-8  (cytosol)
   Genes: WP_004250609.1

121. glycerol-3-phosphate dehydrogenase (menaquinone-8), EC 1.1.99.5
   Glycerol 3-phosphate + Menaquinone 8 -> Dihydroxyacetone phosphate + Menaquinol 8  (cytosol)
   Genes: SPAR10_RS02445 or SPAR10_RS08730

122. glycerol-3-phosphate dehydrogenase (demethylmenaquinone-8), EC 1.1.99.5
   2-Demethylmenaquinone 8 + Glycerol 3-phosphate -> 2-Demethylmenaquinol 8 + Dihydroxyacetone phosphate  (cytosol)
   Genes: SPAR10_RS02445 or SPAR10_RS08730

123. glycerol 3 phosphate dehydrogenase FAD, EC 1.1.5.3
   FAD + Glycerol 3-phosphate -> Dihydroxyacetone phosphate + FADH2  (cytosol)
   Genes: (SPAR10_RS02445 or SPAR10_RS08730) or WP_004250609.1

124. Glycerophosphodiester phosphodiesterase (Glycerophosphoethanolamine), EC 3.1.4.46
   sn-Glycero-3-phosphoethanolamine + H2O -> Ethanolamine + Glycerol 3-phosphate + H+  (cytosol)
   Genes: WP_004252722.1 or SPAR10_RS08050

125. Glycerophosphodiester phosphodiesterase (Glycerophosphoglycerol), EC 3.1.4.46
   Glycerophosphoglycerol + H2O -> Glycerol 3-phosphate + Glycerol + H+  (cytosol)
   Genes: SPAR10_RS08050 or WP_004252722.1

126. anteisopentadecanoyl-Diacylglycerol kinase, EC 2.7.1.107
   1,2-Dianteisopentadecanoyl-sn-glycerol + ATP -> ADP + H+ + 1,2-dianteisopentadecanoyl-sn-glycerol 3-phosphate (12-methyl-tetradecanoyl, anteiso-C15)  (cytosol)
   Genes: SPAR10_RS07800

127. isohexadecanoyl-Diacylglycerol kinase, EC 2.7.1.107
   1,2-Diisohexadecanoyl-sn-glycerol + ATP -> ADP + H+ + 1,2-diisohexadecanoyl-sn-glycerol 3-phosphate (14-methyl-pentadecanoyl, iso-C16)  (cytosol)
   Genes: SPAR10_RS07800

128. isopentadecanoyl-Diacylglycerol kinase, EC 2.7.1.107
   1,2-Diisopentadecanoyl-sn-glycerol + ATP -> ADP + H+ + 1,2-diisopentadecanoyl-sn-glycerol 3-phosphate (13-methyl-tetradecanoyl, iso-C15)  (cytosol)
   Genes: SPAR10_RS07800

129. isotetradecanoyl-Diacylglycerol kinase, EC 2.7.1.107
   1,2-Diisotetradecanoyl-sn-glycerol + ATP -> ADP + H+ + 1,2-diisotetradecanoyl-sn-glycerol 3-phosphate (12-methyl-tridecanoyl, iso-C14)  (cytosol)
   Genes: SPAR10_RS07800

130. Lysolecithin 2,3-acylmutase
   2-Acyl-Sn-Glycero-3-Phosphocholine <-> lysophosphatidylcholine  (cytosol)
   Genes: SPAR10_RS06610 or WP_004252205.1

131. CTP:N-methylethanolamine-phosphate cytidylyltransferase
   N-methylethanolaminium phosphate(1-) + CTP + H+ <-> CDP-N-methylethanolamine + Diphosphate  (cytosol)
   Genes: WP_004252727.1 or SPAR10_RS08060

132. Phosphoethanolamine Cytidyltransferase, EC 2.7.7.14
   CTP + O-phosphonatoethanaminium(1-) + H+ -> CDP-ethanolamine(1-) + Diphosphate  (cytosol)
   Genes: SPAR10_RS04870

133. Alkyl Acylglycerol Phosphoethanolamine Transferase
   1-alkyl 2-acylglycerol + CDP-ethanolamine(1-) + H+ -> 1-alkyl 2-acylglycerol 3-phosphoethanolamine + CMP + H2O  (cytosol)
   Genes: SPAR10_RS05730 or WP_004251780.1

Genes: WP_004251882.1, SPAR10_RS05990, WP_004253887.1, SPAR10_RS10035, SPAR10_RS05730, WP_004251780.1, 1159208.3.13.peg, SPAR10_RS05055, WP_004251543.1, SPAR10_RS04385, SPAR10_RS06260, WP_004252012.1, SPAR10_RS10395, SPAR10_RS07800, SPAR10_RS02835, WP_004250591.1, SPAR10_RS08070, WP_004252731.1, SPAR10_RS04870, WP_004253190.1, SPAR10_RS08860, SPAR10_RS02250, SPAR10_RS02890, WP_004250609.1, SPAR10_RS02445, SPAR10_RS08730, SPAR10_RS08050, WP_004252722.1, WP_004252222.1, SPAR10_RS06650, SPAR10_RS06610, WP_004252205.1, WP_004252727.1, SPAR10_RS08060, SPAR10_RS02725, WP_004250966.1, SPAR10_RS03925

Subsystem: Glycerophospholipid metabolism